Pathway: Fructose and mannose metabolism - Micromonospora terminaliae
KEGG pathway mtem00051
Organism: Micromonospora terminaliae (Prokaryotes > Bacteria > Actinomycetota > Micromonospora)
Derived from the reference map by orthology, which does not show that the pathway is active here.
Class: Metabolism > Carbohydrate metabolism

GDP-Man biosynthesis, Fru-6P => GDP-Man (module M01000, complete in this genome)
1. D-Fructose 6-phosphate <=> D-Mannose 6-phosphate. D-Mannose 6-phosphate <=> D-Fructose 6-phosphate (R00772, EC 5.3.1.8). Catalysed by mannose-6-phosphate isomerase: manA (GCE86_30510).
2. D-Mannose 6-phosphate <=> D-Mannose 1-phosphate (R01818, EC 5.4.2.8). Catalysed by phosphomannomutase: GCE86_29530.
3. D-Mannose 1-phosphate => GDP-mannose. GTP + D-Mannose 1-phosphate <=> Diphosphate + GDP-mannose (R00885, EC 2.7.7.13). Catalysed by mannose-1-phosphate guanylyltransferase: GCE86_30245.

Further reactions
  D-Fructose => D-Fructose 6-phosphate. ATP + D-Fructose <=> ADP + D-Fructose 6-phosphate (R00760, EC 2.7.1.4). Catalysed by fructokinase: GCE86_15610.
  D-Fructose 6-phosphate => D-Fructose 1,6-bisphosphate. ATP + D-Fructose 6-phosphate <=> ADP + D-Fructose 1,6-bisphosphate (R00756, EC 2.7.1.11). Catalysed by ATP-dependent phosphofructokinase / diphosphate-dependent phosphofructokinase: GCE86_03275, GCE86_16970.
  D-Fructose 1,6-bisphosphate => D-Fructose 6-phosphate. D-Fructose 1,6-bisphosphate + H2O <=> D-Fructose 6-phosphate + Orthophosphate (R00762, EC 3.1.3.11). Catalysed by fructose-1,6-bisphosphatase II: glpX (GCE86_29825).
  D-Fructose 6-phosphate <=> D-Fructose 1,6-bisphosphate. Diphosphate + D-Fructose 6-phosphate <=> Orthophosphate + D-Fructose 1,6-bisphosphate (R00764, EC 2.7.1.90). Catalysed by ATP-dependent phosphofructokinase / diphosphate-dependent phosphofructokinase: GCE86_03275, GCE86_16970.
  D-Fructose 1,6-bisphosphate <=> D-Glyceraldehyde 3-phosphate. D-Fructose 1,6-bisphosphate <=> Glycerone phosphate + D-Glyceraldehyde 3-phosphate (R01068, EC 4.1.2.13). Catalysed by fructose-bisphosphate aldolase, class II: fbaA (GCE86_26460).
  D-Glyceraldehyde 3-phosphate <=> Glycerone phosphate (R01015, EC 5.3.1.1). Catalysed by triosephosphate isomerase (TIM): GCE86_16000.
  D-Fructose 1-phosphate <=> Glycerone phosphate + D-Glyceraldehyde (R02568, EC 4.1.2.13). Catalysed by fructose-bisphosphate aldolase, class II: fbaA.
  1,4-beta-D-Mannan => D-Mannose. 1,4-beta-D-Mannan + (n-1) H2O <=> n D-Mannose (R01332, EC 3.2.1.78). Catalysed by mannan endo-1,4-beta-mannosidase: GCE86_14095, GCE86_14105.
  alpha-D-Glucose <=> D-Fructose (R00878, EC 5.3.1.5). Catalysed by xylose isomerase: GCE86_19975.
  D-Sorbitol => alpha-D-Glucose. D-Sorbitol + Oxygen <=> alpha-D-Glucose + Hydrogen peroxide (R11620, EC 1.1.3.41). Catalysed by alditol oxidase: GCE86_18290.
  D-Allose 6-phosphate <=> D-Allulose 6-phosphate (R09030, EC 5.3.1.6). Catalysed by ribose 5-phosphate isomerase B: GCE86_19325.
  L-Fuconate => 2-Dehydro-3-deoxy-L-fuconate. L-Fuconate <=> 2-Dehydro-3-deoxy-L-fuconate + H2O (R03688, EC 4.2.1.68). Catalysed by L-fuconate dehydratase: GCE86_13720.

Modules complete in this genome
  GDP-Man biosynthesis, Fru-6P => GDP-Man (M01000)
